# Carbohydrate metabolism > starch metabolism > granule initiation > initiation factor (PTST2)

Organism: Punica granatum
Source: MapMan bin assignment (PLAZA 5.0)

Genes assigned to this bin (1):
- PGR102G2554

Identifier: 3.2.1.1
Parent bin: Carbohydrate metabolism > starch metabolism > granule initiation
